ecModel (Yeast-Species-GEMs, ec_Schizosaccharomyces_pombe_GEM): Glycerophospholipid metabolism (part 2 of 5)
Organism: Schizosaccharomyces pombe
561 reactions and 37 genes.

98. PE methyltransferase (1-16:1, 2-18:1), ER membrane (No2)
   3.9683e-05 prot_O74827 [cytoplasm] + pmet_r_2493 [endoplasmic reticulum membrane] → H+ [endoplasmic reticulum membrane] + S-adenosyl-L-homocysteine [endoplasmic reticulum membrane] + phosphatidyl-N-methylethanolamine (1-16:1, 2-18:1) [endoplasmic reticulum membrane]
   Genes: OPI3 [PLMT_SCHPO]

99. cholinephosphotransferase (1-16:1, 2-18:1), ER membrane (arm)
   diglyceride (1-16:1, 2-18:1) + CDP-choline → pmet_r_2533  (endoplasmic reticulum membrane)
   Genes: EPT1 [YHR123W] or CPT1 [YF3A_SCHPO]

100. cholinephosphotransferase (1-16:1, 2-18:1), ER membrane (No1)
   0.0046975 prot_P22140 [cytoplasm] + pmet_r_2533 [endoplasmic reticulum membrane] → H+ [endoplasmic reticulum membrane] + CMP [endoplasmic reticulum membrane] + phosphatidylcholine (1-16:1, 2-18:1) [endoplasmic reticulum membrane]
   Genes: EPT1 [YHR123W]

101. cholinephosphotransferase (1-16:1, 2-18:1), ER membrane (No2)
   0.0046975 prot_O13901 [cytoplasm] + pmet_r_2533 [endoplasmic reticulum membrane] → H+ [endoplasmic reticulum membrane] + CMP [endoplasmic reticulum membrane] + phosphatidylcholine (1-16:1, 2-18:1) [endoplasmic reticulum membrane]
   Genes: CPT1 [YF3A_SCHPO]

102. CDP-diacylglycerol synthase (1-18:0, 2-18:1), ER membrane (No1)
   H+ [endoplasmic reticulum membrane] + phosphatidate (1-18:0, 2-18:1) [endoplasmic reticulum membrane] + CTP [endoplasmic reticulum membrane] + 3.1141e-05 prot_Q9P381 [cytoplasm] → diphosphate [endoplasmic reticulum membrane] + CDP-diacylglycerol (1-18:0, 2-18:1) [endoplasmic reticulum membrane]
   Genes: CDS1 [CDSH_SCHPO]

103. PS synthase (1-18:0, 2-18:1), ER membrane (No1)
   CDP-diacylglycerol (1-18:0, 2-18:1) [endoplasmic reticulum membrane] + L-serine [endoplasmic reticulum membrane] + 8.547e-07 prot_O94584 [cytoplasm] → H+ [endoplasmic reticulum membrane] + CMP [endoplasmic reticulum membrane] + phosphatidyl-L-serine (1-18:0, 2-18:1) [endoplasmic reticulum membrane]
   Genes: CHO1 [PSS_SCHPO]

104. PI synthase (1-18:0, 2-18:1), ER membrane (No1)
   CDP-diacylglycerol (1-18:0, 2-18:1) [endoplasmic reticulum membrane] + myo-inositol [endoplasmic reticulum membrane] + 0.00061275 prot_Q10153 [cytoplasm] → H+ [endoplasmic reticulum membrane] + CMP [endoplasmic reticulum membrane] + 1-phosphatidyl-1D-myo-inositol (1-18:0, 2-18:1) [endoplasmic reticulum membrane]
   Genes: PIS1 [PIS_SCHPO]

105. CDP-diacylglycerol synthase (1-18:0, 2-18:1), ER membrane (reversible) (No1)
   diphosphate [endoplasmic reticulum membrane] + CDP-diacylglycerol (1-18:0, 2-18:1) [endoplasmic reticulum membrane] + 3.1141e-05 prot_Q9P381 [cytoplasm] → H+ [endoplasmic reticulum membrane] + phosphatidate (1-18:0, 2-18:1) [endoplasmic reticulum membrane] + CTP [endoplasmic reticulum membrane]
   Genes: CDS1 [CDSH_SCHPO]

106. PA phosphatase (1-18:0, 2-18:1), ER membrane, EC 3.1.3.4
   H2O + phosphatidate (1-18:0, 2-18:1) → phosphate + diglyceride (1-18:0, 2-18:1)  (endoplasmic reticulum membrane)
   Genes: PAH1 [NED1_SCHPO]

107. DAG kinase (1-18:0, 2-18:1), ER membrane (No1)
   diglyceride (1-18:0, 2-18:1) [endoplasmic reticulum membrane] + CTP [endoplasmic reticulum membrane] + 1.3889e-05 prot_P87170 [cytoplasm] → H+ [endoplasmic reticulum membrane] + phosphatidate (1-18:0, 2-18:1) [endoplasmic reticulum membrane] + CDP [endoplasmic reticulum membrane]
   Genes: DGK1 [DGK1_SCHPO]

108. ethanolaminephosphotransferase (1-18:0, 2-18:1), ER membrane (No1)
   diglyceride (1-18:0, 2-18:1) [endoplasmic reticulum membrane] + CDP-ethanolamine [endoplasmic reticulum membrane] + 0.0046975 prot_P22140 [cytoplasm] → H+ [endoplasmic reticulum membrane] + CMP [endoplasmic reticulum membrane] + phosphatidylethanolamine (1-18:0, 2-18:1) [endoplasmic reticulum membrane]
   Genes: EPT1 [YHR123W]

109. PE methyltransferase (1-18:0, 2-18:1), ER membrane (arm)
   S-adenosyl-L-methionine + phosphatidylethanolamine (1-18:0, 2-18:1) → pmet_r_2494  (endoplasmic reticulum membrane)
   Genes: CHO2 [CHO2_SCHPO] or OPI3 [PLMT_SCHPO]

110. PE methyltransferase (1-18:0, 2-18:1), ER membrane (No1)
   9.7012e-06 prot_O74787 [cytoplasm] + pmet_r_2494 [endoplasmic reticulum membrane] → H+ [endoplasmic reticulum membrane] + S-adenosyl-L-homocysteine [endoplasmic reticulum membrane] + phosphatidyl-N-methylethanolamine (1-18:0, 2-18:1) [endoplasmic reticulum membrane]
   Genes: CHO2 [CHO2_SCHPO]

111. phosphatidyl-N-methylethanolamine methyltransferase (1-18:0, 2-18:1), ER membrane (No1)
   S-adenosyl-L-methionine [endoplasmic reticulum membrane] + phosphatidyl-N-methylethanolamine (1-18:0, 2-18:1) [endoplasmic reticulum membrane] + 3.9683e-05 prot_O74827 [cytoplasm] → H+ [endoplasmic reticulum membrane] + S-adenosyl-L-homocysteine [endoplasmic reticulum membrane] + phosphatidyl-N,N-dimethylethanolamine (1-18:0, 2-18:1) [endoplasmic reticulum membrane]
   Genes: OPI3 [PLMT_SCHPO]

112. phosphatidyl-N,N-dimethylethanolamine methyltransferase (1-18:0, 2-18:1), ER membrane (No1)
   S-adenosyl-L-methionine [endoplasmic reticulum membrane] + phosphatidyl-N,N-dimethylethanolamine (1-18:0, 2-18:1) [endoplasmic reticulum membrane] + 3.9683e-05 prot_O74827 [cytoplasm] → H+ [endoplasmic reticulum membrane] + S-adenosyl-L-homocysteine [endoplasmic reticulum membrane] + phosphatidylcholine (1-18:0, 2-18:1) [endoplasmic reticulum membrane]
   Genes: OPI3 [PLMT_SCHPO]

113. PC phospholipase B (1-18:0, 2-18:1), ER membrane (No1)
   H2O [endoplasmic reticulum membrane] + phosphatidylcholine (1-18:0, 2-18:1) [endoplasmic reticulum membrane] + 2.05e-05 prot_Q9USJ4 [cytoplasm] → H+ [endoplasmic reticulum membrane] + oleate [endoplasmic reticulum membrane] + 1-acylglycerophosphocholine (18:0) [endoplasmic reticulum membrane]
   Genes: NTE1 [NTE1_SCHPO]

114. PE methyltransferase (1-18:0, 2-18:1), ER membrane (No2)
   3.9683e-05 prot_O74827 [cytoplasm] + pmet_r_2494 [endoplasmic reticulum membrane] → H+ [endoplasmic reticulum membrane] + S-adenosyl-L-homocysteine [endoplasmic reticulum membrane] + phosphatidyl-N-methylethanolamine (1-18:0, 2-18:1) [endoplasmic reticulum membrane]
   Genes: OPI3 [PLMT_SCHPO]

115. cholinephosphotransferase (1-18:0, 2-18:1), ER membrane (arm)
   diglyceride (1-18:0, 2-18:1) + CDP-choline → pmet_r_2534  (endoplasmic reticulum membrane)
   Genes: EPT1 [YHR123W] or CPT1 [YF3A_SCHPO]

116. cholinephosphotransferase (1-18:0, 2-18:1), ER membrane (No1)
   0.0046975 prot_P22140 [cytoplasm] + pmet_r_2534 [endoplasmic reticulum membrane] → H+ [endoplasmic reticulum membrane] + CMP [endoplasmic reticulum membrane] + phosphatidylcholine (1-18:0, 2-18:1) [endoplasmic reticulum membrane]
   Genes: EPT1 [YHR123W]

117. cholinephosphotransferase (1-18:0, 2-18:1), ER membrane (No2)
   0.0046975 prot_O13901 [cytoplasm] + pmet_r_2534 [endoplasmic reticulum membrane] → H+ [endoplasmic reticulum membrane] + CMP [endoplasmic reticulum membrane] + phosphatidylcholine (1-18:0, 2-18:1) [endoplasmic reticulum membrane]
   Genes: CPT1 [YF3A_SCHPO]

118. CDP-diacylglycerol synthase (1-18:1, 2-18:1), ER membrane (No1)
   H+ [endoplasmic reticulum membrane] + phosphatidate (1-18:1, 2-18:1) [endoplasmic reticulum membrane] + CTP [endoplasmic reticulum membrane] + 3.1141e-05 prot_Q9P381 [cytoplasm] → diphosphate [endoplasmic reticulum membrane] + CDP-diacylglycerol (1-18:1, 2-18:1) [endoplasmic reticulum membrane]
   Genes: CDS1 [CDSH_SCHPO]

119. PS synthase (1-18:1, 2-18:1), ER membrane (No1)
   CDP-diacylglycerol (1-18:1, 2-18:1) [endoplasmic reticulum membrane] + L-serine [endoplasmic reticulum membrane] + 8.547e-07 prot_O94584 [cytoplasm] → H+ [endoplasmic reticulum membrane] + CMP [endoplasmic reticulum membrane] + phosphatidyl-L-serine (1-18:1, 2-18:1) [endoplasmic reticulum membrane]
   Genes: CHO1 [PSS_SCHPO]

120. PI synthase (1-18:1, 2-18:1), ER membrane (No1)
   CDP-diacylglycerol (1-18:1, 2-18:1) [endoplasmic reticulum membrane] + myo-inositol [endoplasmic reticulum membrane] + 0.00061275 prot_Q10153 [cytoplasm] → H+ [endoplasmic reticulum membrane] + CMP [endoplasmic reticulum membrane] + 1-phosphatidyl-1D-myo-inositol (1-18:1, 2-18:1) [endoplasmic reticulum membrane]
   Genes: PIS1 [PIS_SCHPO]

121. CDP-diacylglycerol synthase (1-18:1, 2-18:1), ER membrane (reversible) (No1)
   diphosphate [endoplasmic reticulum membrane] + CDP-diacylglycerol (1-18:1, 2-18:1) [endoplasmic reticulum membrane] + 3.1141e-05 prot_Q9P381 [cytoplasm] → H+ [endoplasmic reticulum membrane] + phosphatidate (1-18:1, 2-18:1) [endoplasmic reticulum membrane] + CTP [endoplasmic reticulum membrane]
   Genes: CDS1 [CDSH_SCHPO]

122. PA phosphatase (1-18:1, 2-18:1), ER membrane, EC 3.1.3.4
   H2O + phosphatidate (1-18:1, 2-18:1) → phosphate + diglyceride (1-18:1, 2-18:1)  (endoplasmic reticulum membrane)
   Genes: PAH1 [NED1_SCHPO]

123. DAG kinase (1-18:1, 2-18:1), ER membrane (No1)
   diglyceride (1-18:1, 2-18:1) [endoplasmic reticulum membrane] + CTP [endoplasmic reticulum membrane] + 1.3889e-05 prot_P87170 [cytoplasm] → H+ [endoplasmic reticulum membrane] + phosphatidate (1-18:1, 2-18:1) [endoplasmic reticulum membrane] + CDP [endoplasmic reticulum membrane]
   Genes: DGK1 [DGK1_SCHPO]

124. ethanolaminephosphotransferase (1-18:1, 2-18:1), ER membrane (No1)
   diglyceride (1-18:1, 2-18:1) [endoplasmic reticulum membrane] + CDP-ethanolamine [endoplasmic reticulum membrane] + 0.0046975 prot_P22140 [cytoplasm] → H+ [endoplasmic reticulum membrane] + CMP [endoplasmic reticulum membrane] + phosphatidylethanolamine (1-18:1, 2-18:1) [endoplasmic reticulum membrane]
   Genes: EPT1 [YHR123W]

125. PE methyltransferase (1-18:1, 2-18:1), ER membrane (arm)
   S-adenosyl-L-methionine + phosphatidylethanolamine (1-18:1, 2-18:1) → pmet_r_2495  (endoplasmic reticulum membrane)
   Genes: CHO2 [CHO2_SCHPO] or OPI3 [PLMT_SCHPO]

126. PE methyltransferase (1-18:1, 2-18:1), ER membrane (No1)
   9.7012e-06 prot_O74787 [cytoplasm] + pmet_r_2495 [endoplasmic reticulum membrane] → H+ [endoplasmic reticulum membrane] + S-adenosyl-L-homocysteine [endoplasmic reticulum membrane] + phosphatidyl-N-methylethanolamine (1-18:1, 2-18:1) [endoplasmic reticulum membrane]
   Genes: CHO2 [CHO2_SCHPO]

127. phosphatidyl-N-methylethanolamine methyltransferase (1-18:1, 2-18:1), ER membrane (No1)
   S-adenosyl-L-methionine [endoplasmic reticulum membrane] + phosphatidyl-N-methylethanolamine (1-18:1, 2-18:1) [endoplasmic reticulum membrane] + 3.9683e-05 prot_O74827 [cytoplasm] → H+ [endoplasmic reticulum membrane] + S-adenosyl-L-homocysteine [endoplasmic reticulum membrane] + phosphatidyl-N,N-dimethylethanolamine (1-18:1, 2-18:1) [endoplasmic reticulum membrane]
   Genes: OPI3 [PLMT_SCHPO]

128. phosphatidyl-N,N-dimethylethanolamine methyltransferase (1-18:1, 2-18:1), ER membrane (No1)
   S-adenosyl-L-methionine [endoplasmic reticulum membrane] + phosphatidyl-N,N-dimethylethanolamine (1-18:1, 2-18:1) [endoplasmic reticulum membrane] + 3.9683e-05 prot_O74827 [cytoplasm] → H+ [endoplasmic reticulum membrane] + S-adenosyl-L-homocysteine [endoplasmic reticulum membrane] + phosphatidylcholine (1-18:1, 2-18:1) [endoplasmic reticulum membrane]
   Genes: OPI3 [PLMT_SCHPO]

129. PC phospholipase B (1-18:1, 2-18:1), ER membrane (No1)
   H2O [endoplasmic reticulum membrane] + phosphatidylcholine (1-18:1, 2-18:1) [endoplasmic reticulum membrane] + 2.05e-05 prot_Q9USJ4 [cytoplasm] → H+ [endoplasmic reticulum membrane] + oleate [endoplasmic reticulum membrane] + 1-acylglycerophosphocholine (18:1) [endoplasmic reticulum membrane]
   Genes: NTE1 [NTE1_SCHPO]

130. PE methyltransferase (1-18:1, 2-18:1), ER membrane (No2)
   3.9683e-05 prot_O74827 [cytoplasm] + pmet_r_2495 [endoplasmic reticulum membrane] → H+ [endoplasmic reticulum membrane] + S-adenosyl-L-homocysteine [endoplasmic reticulum membrane] + phosphatidyl-N-methylethanolamine (1-18:1, 2-18:1) [endoplasmic reticulum membrane]
   Genes: OPI3 [PLMT_SCHPO]

131. cholinephosphotransferase (1-18:1, 2-18:1), ER membrane (arm)
   diglyceride (1-18:1, 2-18:1) + CDP-choline → pmet_r_2535  (endoplasmic reticulum membrane)
   Genes: EPT1 [YHR123W] or CPT1 [YF3A_SCHPO]

132. cholinephosphotransferase (1-18:1, 2-18:1), ER membrane (No1)
   0.0046975 prot_P22140 [cytoplasm] + pmet_r_2535 [endoplasmic reticulum membrane] → H+ [endoplasmic reticulum membrane] + CMP [endoplasmic reticulum membrane] + phosphatidylcholine (1-18:1, 2-18:1) [endoplasmic reticulum membrane]
   Genes: EPT1 [YHR123W]

133. cholinephosphotransferase (1-18:1, 2-18:1), ER membrane (No2)
   0.0046975 prot_O13901 [cytoplasm] + pmet_r_2535 [endoplasmic reticulum membrane] → H+ [endoplasmic reticulum membrane] + CMP [endoplasmic reticulum membrane] + phosphatidylcholine (1-18:1, 2-18:1) [endoplasmic reticulum membrane]
   Genes: CPT1 [YF3A_SCHPO]

134. ethanolaminephosphotransferase (1-16:0, 2-16:1), ER membrane (No1)
   diglyceride (1-16:0, 2-16:1) [endoplasmic reticulum membrane] + CDP-ethanolamine [endoplasmic reticulum membrane] + 0.0046975 prot_P22140 [cytoplasm] → H+ [endoplasmic reticulum membrane] + CMP [endoplasmic reticulum membrane] + phosphatidylethanolamine (1-16:0, 2-16:1) [endoplasmic reticulum membrane]
   Genes: EPT1 [YHR123W]

135. PE methyltransferase (1-16:0, 2-16:1), ER membrane (arm)
   phosphatidylethanolamine (1-16:0, 2-16:1) + S-adenosyl-L-methionine → pmet_r_2488  (endoplasmic reticulum membrane)
   Genes: CHO2 [CHO2_SCHPO] or OPI3 [PLMT_SCHPO]

136. PE methyltransferase (1-16:0, 2-16:1), ER membrane (No1)
   pmet_r_2488 [endoplasmic reticulum membrane] + 9.7012e-06 prot_O74787 [cytoplasm] → H+ [endoplasmic reticulum membrane] + S-adenosyl-L-homocysteine [endoplasmic reticulum membrane] + phosphatidyl-N-methylethanolamine (1-16:0, 2-16:1) [endoplasmic reticulum membrane]
   Genes: CHO2 [CHO2_SCHPO]

137. phosphatidyl-N-methylethanolamine methyltransferase (1-16:0, 2-16:1), ER membrane (No1)
   S-adenosyl-L-methionine [endoplasmic reticulum membrane] + phosphatidyl-N-methylethanolamine (1-16:0, 2-16:1) [endoplasmic reticulum membrane] + 3.9683e-05 prot_O74827 [cytoplasm] → H+ [endoplasmic reticulum membrane] + S-adenosyl-L-homocysteine [endoplasmic reticulum membrane] + phosphatidyl-N,N-dimethylethanolamine (1-16:0, 2-16:1) [endoplasmic reticulum membrane]
   Genes: OPI3 [PLMT_SCHPO]

138. phosphatidyl-N,N-dimethylethanolamine methyltransferase (1-16:0, 2-16:1), ER membrane (No1)
   S-adenosyl-L-methionine [endoplasmic reticulum membrane] + phosphatidyl-N,N-dimethylethanolamine (1-16:0, 2-16:1) [endoplasmic reticulum membrane] + 3.9683e-05 prot_O74827 [cytoplasm] → H+ [endoplasmic reticulum membrane] + S-adenosyl-L-homocysteine [endoplasmic reticulum membrane] + phosphatidylcholine (1-16:0, 2-16:1) [endoplasmic reticulum membrane]
   Genes: OPI3 [PLMT_SCHPO]

139. PC phospholipase B (1-16:0, 2-16:1), ER membrane (No1)
   H2O [endoplasmic reticulum membrane] + phosphatidylcholine (1-16:0, 2-16:1) [endoplasmic reticulum membrane] + 2.05e-05 prot_Q9USJ4 [cytoplasm] → H+ [endoplasmic reticulum membrane] + palmitoleate [endoplasmic reticulum membrane] + 1-acylglycerophosphocholine (16:0) [endoplasmic reticulum membrane]
   Genes: NTE1 [NTE1_SCHPO]

140. PE methyltransferase (1-16:0, 2-16:1), ER membrane (No2)
   pmet_r_2488 [endoplasmic reticulum membrane] + 3.9683e-05 prot_O74827 [cytoplasm] → H+ [endoplasmic reticulum membrane] + S-adenosyl-L-homocysteine [endoplasmic reticulum membrane] + phosphatidyl-N-methylethanolamine (1-16:0, 2-16:1) [endoplasmic reticulum membrane]
   Genes: OPI3 [PLMT_SCHPO]

141. cholinephosphotransferase (1-16:0, 2-16:1), ER membrane (arm)
   diglyceride (1-16:0, 2-16:1) + CDP-choline → pmet_r_2528  (endoplasmic reticulum membrane)
   Genes: EPT1 [YHR123W] or CPT1 [YF3A_SCHPO]

142. cholinephosphotransferase (1-16:0, 2-16:1), ER membrane (No1)
   0.0046975 prot_P22140 [cytoplasm] + pmet_r_2528 [endoplasmic reticulum membrane] → H+ [endoplasmic reticulum membrane] + CMP [endoplasmic reticulum membrane] + phosphatidylcholine (1-16:0, 2-16:1) [endoplasmic reticulum membrane]
   Genes: EPT1 [YHR123W]

143. cholinephosphotransferase (1-16:0, 2-16:1), ER membrane (No2)
   pmet_r_2528 [endoplasmic reticulum membrane] + 0.0046975 prot_O13901 [cytoplasm] → H+ [endoplasmic reticulum membrane] + CMP [endoplasmic reticulum membrane] + phosphatidylcholine (1-16:0, 2-16:1) [endoplasmic reticulum membrane]
   Genes: CPT1 [YF3A_SCHPO]

144. 1-acyl-sn-glycerol-3-phosphate acyltransferase (1-16:0, 2-18:1), ER membrane (arm)
   oleoyl-CoA + 1-acyl-sn-glycerol 3-phosphate (16:0) → pmet_r_2333  (endoplasmic reticulum membrane)
   Genes: SLC1 [YLD2_SCHPO] or ALE1 [ALE1_SCHPO]

145. 1-acyl-sn-glycerol-3-phosphate acyltransferase (1-16:0, 2-18:1), ER membrane (No1)
   pmet_r_2333 [endoplasmic reticulum membrane] + 0.0037037 prot_Q9US20 [cytoplasm] → CoA [endoplasmic reticulum membrane] + phosphatidate (1-16:0, 2-18:1) [endoplasmic reticulum membrane]
   Genes: SLC1 [YLD2_SCHPO]

146. 1-acyl-sn-glycerol-3-phosphate acyltransferase (1-16:0, 2-18:1), ER membrane (No2)
   8.2305e-06 prot_O42916 [cytoplasm] + pmet_r_2333 [endoplasmic reticulum membrane] → CoA [endoplasmic reticulum membrane] + phosphatidate (1-16:0, 2-18:1) [endoplasmic reticulum membrane]
   Genes: ALE1 [ALE1_SCHPO]

147. glycerol-3-phosphate acyltransferase (16:0), ER membrane (No2)
   pmet_r_2308 [endoplasmic reticulum membrane] + 0.0030259 prot_P36148 [cytoplasm] → CoA [endoplasmic reticulum membrane] + 1-acyl-sn-glycerol 3-phosphate (16:0) [endoplasmic reticulum membrane]
   Genes: GPT2 [YKR067W]

148. glycerol-3-phosphate acyltransferase (16:1), ER membrane (arm)
   palmitoleoyl-CoA(4-) + glycerol 3-phosphate → pmet_r_2309  (endoplasmic reticulum membrane)
   Genes: SCT1 [YOL4_SCHPO] or GPT2 [YKR067W]

149. glycerol-3-phosphate acyltransferase (16:1), ER membrane (No1)
   5.8851e-06 prot_Q9P7P0 [cytoplasm] + pmet_r_2309 [endoplasmic reticulum membrane] → CoA [endoplasmic reticulum membrane] + 1-acyl-sn-glycerol 3-phosphate (16:1) [endoplasmic reticulum membrane]
   Genes: SCT1 [YOL4_SCHPO]

150. 1-acyl-sn-glycerol-3-phosphate acyltransferase (1-16:1, 2-16:1), ER membrane (No1)
   palmitoleoyl-CoA(4-) [endoplasmic reticulum membrane] + 1-acyl-sn-glycerol 3-phosphate (16:1) [endoplasmic reticulum membrane] + 8.2305e-06 prot_O42916 [cytoplasm] → CoA [endoplasmic reticulum membrane] + phosphatidate (1-16:1, 2-16:1) [endoplasmic reticulum membrane]
   Genes: ALE1 [ALE1_SCHPO]

151. 1-acyl-sn-glycerol-3-phosphate acyltransferase (1-16:1, 2-18:1), ER membrane (arm)
   oleoyl-CoA + 1-acyl-sn-glycerol 3-phosphate (16:1) → pmet_r_2335  (endoplasmic reticulum membrane)
   Genes: SLC1 [YLD2_SCHPO] or ALE1 [ALE1_SCHPO]

152. 1-acyl-sn-glycerol-3-phosphate acyltransferase (1-16:1, 2-18:1), ER membrane (No1)
   0.0037037 prot_Q9US20 [cytoplasm] + pmet_r_2335 [endoplasmic reticulum membrane] → CoA [endoplasmic reticulum membrane] + phosphatidate (1-16:1, 2-18:1) [endoplasmic reticulum membrane]
   Genes: SLC1 [YLD2_SCHPO]

153. 1-acyl-sn-glycerol-3-phosphate acyltransferase (1-16:1, 2-18:1), ER membrane (No2)
   8.2305e-06 prot_O42916 [cytoplasm] + pmet_r_2335 [endoplasmic reticulum membrane] → CoA [endoplasmic reticulum membrane] + phosphatidate (1-16:1, 2-18:1) [endoplasmic reticulum membrane]
   Genes: ALE1 [ALE1_SCHPO]

154. glycerol-3-phosphate acyltransferase (16:1), ER membrane (No2)
   0.0030259 prot_P36148 [cytoplasm] + pmet_r_2309 [endoplasmic reticulum membrane] → CoA [endoplasmic reticulum membrane] + 1-acyl-sn-glycerol 3-phosphate (16:1) [endoplasmic reticulum membrane]
   Genes: GPT2 [YKR067W]

155. glycerol-3-phosphate acyltransferase (18:0), ER membrane (No1)
   stearoyl-CoA [endoplasmic reticulum membrane] + glycerol 3-phosphate [endoplasmic reticulum membrane] + 0.0030259 prot_P36148 [cytoplasm] → CoA [endoplasmic reticulum membrane] + 1-acyl-sn-glycerol 3-phosphate (18:0) [endoplasmic reticulum membrane]
   Genes: GPT2 [YKR067W]

156. 1-acyl-sn-glycerol-3-phosphate acyltransferase (1-18:0, 2-16:1), ER membrane (No1)
   palmitoleoyl-CoA(4-) [endoplasmic reticulum membrane] + 1-acyl-sn-glycerol 3-phosphate (18:0) [endoplasmic reticulum membrane] + 8.2305e-06 prot_O42916 [cytoplasm] → CoA [endoplasmic reticulum membrane] + phosphatidate (1-18:0, 2-16:1) [endoplasmic reticulum membrane]
   Genes: ALE1 [ALE1_SCHPO]

157. 1-acyl-sn-glycerol-3-phosphate acyltransferase (1-18:0, 2-18:1), ER membrane (arm)
   oleoyl-CoA + 1-acyl-sn-glycerol 3-phosphate (18:0) → pmet_r_2337  (endoplasmic reticulum membrane)
   Genes: SLC1 [YLD2_SCHPO] or ALE1 [ALE1_SCHPO]

158. 1-acyl-sn-glycerol-3-phosphate acyltransferase (1-18:0, 2-18:1), ER membrane (No1)
   0.0037037 prot_Q9US20 [cytoplasm] + pmet_r_2337 [endoplasmic reticulum membrane] → CoA [endoplasmic reticulum membrane] + phosphatidate (1-18:0, 2-18:1) [endoplasmic reticulum membrane]
   Genes: SLC1 [YLD2_SCHPO]

159. 1-acyl-sn-glycerol-3-phosphate acyltransferase (1-18:0, 2-18:1), ER membrane (No2)
   8.2305e-06 prot_O42916 [cytoplasm] + pmet_r_2337 [endoplasmic reticulum membrane] → CoA [endoplasmic reticulum membrane] + phosphatidate (1-18:0, 2-18:1) [endoplasmic reticulum membrane]
   Genes: ALE1 [ALE1_SCHPO]

160. glycerol-3-phosphate acyltransferase (18:1), ER membrane (No1)
   oleoyl-CoA [endoplasmic reticulum membrane] + glycerol 3-phosphate [endoplasmic reticulum membrane] + 0.0030259 prot_P36148 [cytoplasm] → CoA [endoplasmic reticulum membrane] + 1-acyl-sn-glycerol 3-phosphate (18:1) [endoplasmic reticulum membrane]
   Genes: GPT2 [YKR067W]

161. 1-acyl-sn-glycerol-3-phosphate acyltransferase (1-18:1, 2-16:1), ER membrane (No1)
   palmitoleoyl-CoA(4-) [endoplasmic reticulum membrane] + 1-acyl-sn-glycerol 3-phosphate (18:1) [endoplasmic reticulum membrane] + 8.2305e-06 prot_O42916 [cytoplasm] → CoA [endoplasmic reticulum membrane] + phosphatidate (1-18:1, 2-16:1) [endoplasmic reticulum membrane]
   Genes: ALE1 [ALE1_SCHPO]

162. 1-acyl-sn-glycerol-3-phosphate acyltransferase (1-18:1, 2-18:1), ER membrane (arm)
   oleoyl-CoA + 1-acyl-sn-glycerol 3-phosphate (18:1) → pmet_r_2339  (endoplasmic reticulum membrane)
   Genes: SLC1 [YLD2_SCHPO] or ALE1 [ALE1_SCHPO]

163. 1-acyl-sn-glycerol-3-phosphate acyltransferase (1-18:1, 2-18:1), ER membrane (No1)
   0.0037037 prot_Q9US20 [cytoplasm] + pmet_r_2339 [endoplasmic reticulum membrane] → CoA [endoplasmic reticulum membrane] + phosphatidate (1-18:1, 2-18:1) [endoplasmic reticulum membrane]
   Genes: SLC1 [YLD2_SCHPO]

164. 1-acyl-sn-glycerol-3-phosphate acyltransferase (1-18:1, 2-18:1), ER membrane (No2)
   8.2305e-06 prot_O42916 [cytoplasm] + pmet_r_2339 [endoplasmic reticulum membrane] → CoA [endoplasmic reticulum membrane] + phosphatidate (1-18:1, 2-18:1) [endoplasmic reticulum membrane]
   Genes: ALE1 [ALE1_SCHPO]

165. dihydroxyacetone phosphate acyltransferase (16:0), ER membrane (arm)
   palmitoyl-CoA + dihydroxyacetone phosphate → pmet_r_2312  (endoplasmic reticulum membrane)
   Genes: SCT1 [YOL4_SCHPO] or GPT2 [YKR067W]

166. dihydroxyacetone phosphate acyltransferase (16:0), ER membrane (No1)
   0.0017361 prot_Q9P7P0 [cytoplasm] + pmet_r_2312 [endoplasmic reticulum membrane] → CoA [endoplasmic reticulum membrane] + acylglycerone phosphate (16:0) [endoplasmic reticulum membrane]
   Genes: SCT1 [YOL4_SCHPO]

167. acyl dhap reductase (16:0), ER membrane (No1)
   H+ [endoplasmic reticulum membrane] + NADPH [endoplasmic reticulum membrane] + acylglycerone phosphate (16:0) [endoplasmic reticulum membrane] + 0.12851 prot_Q09851 [cytoplasm] → NADP(+) [endoplasmic reticulum membrane] + 1-acyl-sn-glycerol 3-phosphate (16:0) [endoplasmic reticulum membrane]
   Genes: AYR1 [AYR1_SCHPO]

168. dihydroxyacetone phosphate acyltransferase (16:0), ER membrane (No2)
   0.0030259 prot_P36148 [cytoplasm] + pmet_r_2312 [endoplasmic reticulum membrane] → CoA [endoplasmic reticulum membrane] + acylglycerone phosphate (16:0) [endoplasmic reticulum membrane]
   Genes: GPT2 [YKR067W]

169. dihydroxyacetone phosphate acyltransferase (16:1), ER membrane (arm)
   palmitoleoyl-CoA(4-) + dihydroxyacetone phosphate → pmet_r_2313  (endoplasmic reticulum membrane)
   Genes: SCT1 [YOL4_SCHPO] or GPT2 [YKR067W]

170. dihydroxyacetone phosphate acyltransferase (16:1), ER membrane (No1)
   5.8851e-06 prot_Q9P7P0 [cytoplasm] + pmet_r_2313 [endoplasmic reticulum membrane] → CoA [endoplasmic reticulum membrane] + acylglycerone phosphate (16:1) [endoplasmic reticulum membrane]
   Genes: SCT1 [YOL4_SCHPO]

171. acyl dhap reductase (16:1), ER membrane (No1)
   H+ [endoplasmic reticulum membrane] + NADPH [endoplasmic reticulum membrane] + acylglycerone phosphate (16:1) [endoplasmic reticulum membrane] + 0.12851 prot_Q09851 [cytoplasm] → NADP(+) [endoplasmic reticulum membrane] + 1-acyl-sn-glycerol 3-phosphate (16:1) [endoplasmic reticulum membrane]
   Genes: AYR1 [AYR1_SCHPO]

172. dihydroxyacetone phosphate acyltransferase (16:1), ER membrane (No2)
   0.0030259 prot_P36148 [cytoplasm] + pmet_r_2313 [endoplasmic reticulum membrane] → CoA [endoplasmic reticulum membrane] + acylglycerone phosphate (16:1) [endoplasmic reticulum membrane]
   Genes: GPT2 [YKR067W]

173. dihydroxyacetone phosphate acyltransferase (18:0), ER membrane (No1)
   stearoyl-CoA [endoplasmic reticulum membrane] + dihydroxyacetone phosphate [endoplasmic reticulum membrane] + 0.0030259 prot_P36148 [cytoplasm] → CoA [endoplasmic reticulum membrane] + acylglycerone phosphate (18:0) [endoplasmic reticulum membrane]
   Genes: GPT2 [YKR067W]

174. acyl dhap reductase (18:0), ER membrane (No1)
   H+ [endoplasmic reticulum membrane] + NADPH [endoplasmic reticulum membrane] + acylglycerone phosphate (18:0) [endoplasmic reticulum membrane] + 0.12851 prot_Q09851 [cytoplasm] → NADP(+) [endoplasmic reticulum membrane] + 1-acyl-sn-glycerol 3-phosphate (18:0) [endoplasmic reticulum membrane]
   Genes: AYR1 [AYR1_SCHPO]

175. dihydroxyacetone phosphate acyltransferase (18:1), ER membrane (No1)
   oleoyl-CoA [endoplasmic reticulum membrane] + dihydroxyacetone phosphate [endoplasmic reticulum membrane] + 0.0030259 prot_P36148 [cytoplasm] → CoA [endoplasmic reticulum membrane] + acylglycerone phosphate (18:1) [endoplasmic reticulum membrane]
   Genes: GPT2 [YKR067W]

176. acyl dhap reductase (18:1), ER membrane (No1)
   H+ [endoplasmic reticulum membrane] + NADPH [endoplasmic reticulum membrane] + acylglycerone phosphate (18:1) [endoplasmic reticulum membrane] + 0.12851 prot_Q09851 [cytoplasm] → NADP(+) [endoplasmic reticulum membrane] + 1-acyl-sn-glycerol 3-phosphate (18:1) [endoplasmic reticulum membrane]
   Genes: AYR1 [AYR1_SCHPO]

177. glycerol-3-phosphate acyltransferase (16:0), lipid particle (No1)
   glycerol 3-phosphate [lipid particle] + palmitoyl-CoA [lipid particle] + 0.0030259 prot_P36148 [cytoplasm] → CoA [lipid particle] + 1-acyl-sn-glycerol 3-phosphate (16:0) [lipid particle]
   Genes: GPT2 [YKR067W]

178. 1-acyl-sn-glycerol-3-phosphate acyltransferase (1-16:0, 2-18:1), lipid particle (arm)
   oleoyl-CoA + 1-acyl-sn-glycerol 3-phosphate (16:0) → pmet_r_2340  (lipid particle)
   Genes: SLC1 [YLD2_SCHPO] or TGL4 [YEX5_SCHPO] or TGL5 [YOR081C]

179. 1-acyl-sn-glycerol-3-phosphate acyltransferase (1-16:0, 2-18:1), lipid particle (No1)
   0.0037037 prot_Q9US20 [cytoplasm] + pmet_r_2340 [lipid particle] → CoA [lipid particle] + phosphatidate (1-16:0, 2-18:1) [lipid particle]
   Genes: SLC1 [YLD2_SCHPO]

180. 1-acyl-sn-glycerol-3-phosphate acyltransferase (1-16:0, 2-18:1), lipid particle (No2)
   pmet_r_2340 [lipid particle] + 2.05e-05 prot_Q9Y827 [cytoplasm] → CoA [lipid particle] + phosphatidate (1-16:0, 2-18:1) [lipid particle]
   Genes: TGL4 [YEX5_SCHPO]

181. 1-acyl-sn-glycerol-3-phosphate acyltransferase (1-16:0, 2-18:1), lipid particle (No3)
   pmet_r_2340 [lipid particle] + 5.623e-07 prot_Q12043 [cytoplasm] → CoA [lipid particle] + phosphatidate (1-16:0, 2-18:1) [lipid particle]
   Genes: TGL5 [YOR081C]

182. glycerol-3-phosphate acyltransferase (16:1), lipid particle (No1)
   glycerol 3-phosphate [lipid particle] + palmitoleoyl-CoA(4-) [lipid particle] + 0.0030259 prot_P36148 [cytoplasm] → CoA [lipid particle] + 1-acyl-sn-glycerol 3-phosphate (16:1) [lipid particle]
   Genes: GPT2 [YKR067W]

183. 1-acyl-sn-glycerol-3-phosphate acyltransferase (1-16:1, 2-18:1), lipid particle (arm)
   oleoyl-CoA + 1-acyl-sn-glycerol 3-phosphate (16:1) → pmet_r_2341  (lipid particle)
   Genes: SLC1 [YLD2_SCHPO] or TGL4 [YEX5_SCHPO] or TGL5 [YOR081C]

184. 1-acyl-sn-glycerol-3-phosphate acyltransferase (1-16:1, 2-18:1), lipid particle (No1)
   0.0037037 prot_Q9US20 [cytoplasm] + pmet_r_2341 [lipid particle] → CoA [lipid particle] + phosphatidate (1-16:1, 2-18:1) [lipid particle]
   Genes: SLC1 [YLD2_SCHPO]

185. 1-acyl-sn-glycerol-3-phosphate acyltransferase (1-16:1, 2-18:1), lipid particle (No2)
   2.05e-05 prot_Q9Y827 [cytoplasm] + pmet_r_2341 [lipid particle] → CoA [lipid particle] + phosphatidate (1-16:1, 2-18:1) [lipid particle]
   Genes: TGL4 [YEX5_SCHPO]

186. 1-acyl-sn-glycerol-3-phosphate acyltransferase (1-16:1, 2-18:1), lipid particle (No3)
   5.623e-07 prot_Q12043 [cytoplasm] + pmet_r_2341 [lipid particle] → CoA [lipid particle] + phosphatidate (1-16:1, 2-18:1) [lipid particle]
   Genes: TGL5 [YOR081C]

187. glycerol-3-phosphate acyltransferase (18:0), lipid particle (No1)
   glycerol 3-phosphate [lipid particle] + stearoyl-CoA [lipid particle] + 0.0030259 prot_P36148 [cytoplasm] → CoA [lipid particle] + 1-acyl-sn-glycerol 3-phosphate (18:0) [lipid particle]
   Genes: GPT2 [YKR067W]

188. 1-acyl-sn-glycerol-3-phosphate acyltransferase (1-18:0, 2-18:1), lipid particle (arm)
   oleoyl-CoA + 1-acyl-sn-glycerol 3-phosphate (18:0) → pmet_r_2342  (lipid particle)
   Genes: SLC1 [YLD2_SCHPO] or TGL4 [YEX5_SCHPO] or TGL5 [YOR081C]

189. 1-acyl-sn-glycerol-3-phosphate acyltransferase (1-18:0, 2-18:1), lipid particle (No1)
   0.0037037 prot_Q9US20 [cytoplasm] + pmet_r_2342 [lipid particle] → CoA [lipid particle] + phosphatidate (1-18:0, 2-18:1) [lipid particle]
   Genes: SLC1 [YLD2_SCHPO]

190. 1-acyl-sn-glycerol-3-phosphate acyltransferase (1-18:0, 2-18:1), lipid particle (No2)
   2.05e-05 prot_Q9Y827 [cytoplasm] + pmet_r_2342 [lipid particle] → CoA [lipid particle] + phosphatidate (1-18:0, 2-18:1) [lipid particle]
   Genes: TGL4 [YEX5_SCHPO]

191. 1-acyl-sn-glycerol-3-phosphate acyltransferase (1-18:0, 2-18:1), lipid particle (No3)
   5.623e-07 prot_Q12043 [cytoplasm] + pmet_r_2342 [lipid particle] → CoA [lipid particle] + phosphatidate (1-18:0, 2-18:1) [lipid particle]
   Genes: TGL5 [YOR081C]

192. glycerol-3-phosphate acyltransferase (18:1), lipid particle (No1)
   glycerol 3-phosphate [lipid particle] + oleoyl-CoA [lipid particle] + 0.0030259 prot_P36148 [cytoplasm] → CoA [lipid particle] + 1-acyl-sn-glycerol 3-phosphate (18:1) [lipid particle]
   Genes: GPT2 [YKR067W]

193. 1-acyl-sn-glycerol-3-phosphate acyltransferase (1-18:1, 2-18:1), lipid particle (arm)
   oleoyl-CoA + 1-acyl-sn-glycerol 3-phosphate (18:1) → pmet_r_2343  (lipid particle)
   Genes: SLC1 [YLD2_SCHPO] or TGL4 [YEX5_SCHPO] or TGL5 [YOR081C]

194. 1-acyl-sn-glycerol-3-phosphate acyltransferase (1-18:1, 2-18:1), lipid particle (No1)
   0.0037037 prot_Q9US20 [cytoplasm] + pmet_r_2343 [lipid particle] → CoA [lipid particle] + phosphatidate (1-18:1, 2-18:1) [lipid particle]
   Genes: SLC1 [YLD2_SCHPO]

195. 1-acyl-sn-glycerol-3-phosphate acyltransferase (1-18:1, 2-18:1), lipid particle (No2)
   2.05e-05 prot_Q9Y827 [cytoplasm] + pmet_r_2343 [lipid particle] → CoA [lipid particle] + phosphatidate (1-18:1, 2-18:1) [lipid particle]
   Genes: TGL4 [YEX5_SCHPO]

196. 1-acyl-sn-glycerol-3-phosphate acyltransferase (1-18:1, 2-18:1), lipid particle (No3)
   5.623e-07 prot_Q12043 [cytoplasm] + pmet_r_2343 [lipid particle] → CoA [lipid particle] + phosphatidate (1-18:1, 2-18:1) [lipid particle]
   Genes: TGL5 [YOR081C]

197. dihydroxyacetone phosphate acyltransferase (16:0), lipid particle (No1)
   dihydroxyacetone phosphate [lipid particle] + palmitoyl-CoA [lipid particle] + 0.0030259 prot_P36148 [cytoplasm] → CoA [lipid particle] + acylglycerone phosphate (16:0) [lipid particle]
   Genes: GPT2 [YKR067W]

198. acyl dhap reductase (16:0), lipid particle (No1)
   H+ [lipid particle] + acylglycerone phosphate (16:0) [lipid particle] + NADPH [lipid particle] + 0.12851 prot_Q09851 [cytoplasm] → 1-acyl-sn-glycerol 3-phosphate (16:0) [lipid particle] + NADP(+) [lipid particle]
   Genes: AYR1 [AYR1_SCHPO]

199. dihydroxyacetone phosphate acyltransferase (16:1), lipid particle (No1)
   dihydroxyacetone phosphate [lipid particle] + palmitoleoyl-CoA(4-) [lipid particle] + 0.0030259 prot_P36148 [cytoplasm] → CoA [lipid particle] + acylglycerone phosphate (16:1) [lipid particle]
   Genes: GPT2 [YKR067W]

200. acyl dhap reductase (16:1), lipid particle (No1)
   H+ [lipid particle] + acylglycerone phosphate (16:1) [lipid particle] + NADPH [lipid particle] + 0.12851 prot_Q09851 [cytoplasm] → 1-acyl-sn-glycerol 3-phosphate (16:1) [lipid particle] + NADP(+) [lipid particle]
   Genes: AYR1 [AYR1_SCHPO]

201. dihydroxyacetone phosphate acyltransferase (18:0), lipid particle (No1)
   dihydroxyacetone phosphate [lipid particle] + stearoyl-CoA [lipid particle] + 0.0030259 prot_P36148 [cytoplasm] → CoA [lipid particle] + acylglycerone phosphate (18:0) [lipid particle]
   Genes: GPT2 [YKR067W]